Methane metabolism - Natranaerofaba carboxydovora
KEGG pathway ncd00680
Organism: Natranaerofaba carboxydovora (Prokaryotes > Bacteria > Clostridia > Natranaerofaba)
Genes are placed on KEGG's reference pathway by orthology. The organism may not use every step.
Class: Metabolism > Energy metabolism

Methane is metabolized principally by methanotrophs and methanogens in the global carbon cycle. Methanotrophs consume methane as the only source of carbon, while methanogens produce methane as a metabolic byproduct. Methylotrophs, which are microorganisms that can obtain energy for growth by oxidizing one-carbon compounds, such as methanol and methane, are situated between methanotrophs and methanogens. Methanogens can obtain energy for growth by converting a limited number of substrates to methane under anaerobic conditions. Three types of methanogenic pathways are known: CO2 to methane, methanol to methane, and acetate to methane. Methanogens use 2-mercaptoethanesulfonate (CoM; coenzyme M) as the terminal methyl carrier in methanogenesis and have four enzymes for CoM biosynthesis. Coenzyme B-Coenzyme M heterodisulfide reductase (Hdr), requiring for the final reaction steps of methanogenic pathway, is divided into two types: cytoplasmic HdrABC in most methanogens and membrane-bound HdrED in Methanosarcina species. In methanotrophs and methyltrophs methane is oxidized to form formaldehyde, which is at the diverging point for further oxidation to CO2 for energy source and assimilation for biosynthesis. There are three pathways that convert formaldehyde to C2 or C3 compounds: serine pathway, ribulose monophosphate pathway, and xylulose monophosphate pathway. The first two pathways are found in prokaryotes and the third is found in yeast. As a special case of methylotrophs, various amines can be used as carbon sources in trimethylamine metabolism.

## Methanogenesis, methylamine/dimethylamine/trimethylamine => methane (module M00563, partly present)
(1) Methylamine => 2-(Methylthio)ethanesulfonate. Reaction R09998. No gene is listed for this step.
(2) New starting compound: Dimethylamine => 2-(Methylthio)ethanesulfonate. Reaction R09999. No gene is listed for this step.
(3) New starting compound: Trimethylamine => 2-(Methylthio)ethanesulfonate. Trimethylamine + Coenzyme M <=> 2-(Methylthio)ethanesulfonate + Dimethylamine (R09124, EC 2.1.1.247, 2.1.1.250). Catalysed by trimethylamine corrinoid protein: metH_7 (ACONDI_02394).
(4) 2-(Methylthio)ethanesulfonate + Coenzyme B => Methane + Coenzyme M 7-mercaptoheptanoylthreonine-phosphate heterodisulfide. Reaction R04541. No gene is listed for this step.
(5) Coenzyme M 7-mercaptoheptanoylthreonine-phosphate heterodisulfide => Coenzyme B. Coenzyme B + Coenzyme M + 2 Oxidized ferredoxin <=> Coenzyme M 7-mercaptoheptanoylthreonine-phosphate heterodisulfide + 2 Reduced ferredoxin + 2 H+ (R11931, EC 1.8.7.3). Catalysed by heterodisulfide reductase subunit A2: ACONDI_03089; heterodisulfide reductase subunit B2: sdhE (ACONDI_03087); heterodisulfide reductase subunit C2: ACONDI_01671. Alternatively: Coenzyme B + Coenzyme M + 2 Coenzyme F420 + 2 Reduced ferredoxin + 2 H+ <=> Coenzyme M 7-mercaptoheptanoylthreonine-phosphate heterodisulfide + 2 Reduced coenzyme F420 + 2 Oxidized ferredoxin (R11928, EC 1.8.98.4). Catalysed by heterodisulfide reductase subunit A2: ACONDI_03089; heterodisulfide reductase subunit B2: sdhE; heterodisulfide reductase subunit C2: ACONDI_01671. Alternatively: Coenzyme B + Coenzyme M + 2 Reduced ferredoxin + 2 H+ <=> Coenzyme M 7-mercaptoheptanoylthreonine-phosphate heterodisulfide + 2 Oxidized ferredoxin + 2 Hydrogen (R11943, EC 1.8.98.5). Catalysed by heterodisulfide reductase subunit A2: ACONDI_03089; heterodisulfide reductase subunit B2: sdhE; heterodisulfide reductase subunit C2: ACONDI_01671. Alternatively: Coenzyme B + Coenzyme M + 2 Reduced ferredoxin + 2 CO2 + 2 H+ <=> Coenzyme M 7-mercaptoheptanoylthreonine-phosphate heterodisulfide + 2 Oxidized ferredoxin + 2 Formate (R11944, EC 1.8.98.6). Catalysed by heterodisulfide reductase subunit A2: ACONDI_03089; heterodisulfide reductase subunit B2: sdhE; heterodisulfide reductase subunit C2: ACONDI_01671.

## Formaldehyde assimilation, ribulose monophosphate pathway (module M00345, partly present)
(1) D-Ribulose 5-phosphate + Formaldehyde => D-arabino-Hex-3-ulose 6-phosphate. Reaction R05338. No gene is listed for this step.
(2) D-arabino-Hex-3-ulose 6-phosphate => D-Fructose 6-phosphate. Reaction R05339. No gene is listed for this step.
(3) D-Fructose 6-phosphate => D-Fructose 1,6-bisphosphate. ATP + D-Fructose 6-phosphate <=> ADP + D-Fructose 1,6-bisphosphate (R00756, EC 2.7.1.11). Catalysed by 6-phosphofructokinase 1: pfkA (ACONDI_00336).
(4) D-Fructose 1,6-bisphosphate <=> D-Glyceraldehyde 3-phosphate. D-Fructose 1,6-bisphosphate <=> Glycerone phosphate + D-Glyceraldehyde 3-phosphate (R01068, EC 4.1.2.13). Catalysed by fructose-bisphosphate aldolase, class II: fba (ACONDI_02746).

## Further reactions
Glycine => L-Serine. 5,10-Methylenetetrahydrofolate + Glycine + H2O <=> Tetrahydrofolate + L-Serine (R00945, EC 2.1.2.1). Catalysed by glycine hydroxymethyltransferase: glyA (ACONDI_02729).
2-Phospho-D-glycerate <=> Phosphoenolpyruvate. 2-Phospho-D-glycerate <=> Phosphoenolpyruvate + H2O (R00658, EC 4.2.1.11). Catalysed by enolase 1/2/3: eno (ACONDI_00184).
Acetyl-CoA => 5-Methyl-5,6,7,8-tetrahydromethanopterin. Acetyl-CoA + 5,6,7,8-Tetrahydromethanopterin <=> CoA + 5-Methyl-5,6,7,8-tetrahydromethanopterin + CO (R09096). Catalysed by acetyl-CoA decarbonylase/synthase, CODH/ACS complex subunit delta: acsD (ACONDI_02973); acetyl-CoA decarbonylase/synthase, CODH/ACS complex subunit gamma: acsC_2 (ACONDI_02972).
D-Fructose 1,6-bisphosphate => D-Fructose 6-phosphate. D-Fructose 1,6-bisphosphate + H2O <=> D-Fructose 6-phosphate + Orthophosphate (R00762, EC 3.1.3.11). Catalysed by fructose-1,6-bisphosphatase II: glpX (ACONDI_02744).
CO2 <=> CO. CO + H2O + 2 Oxidized ferredoxin <=> CO2 + 2 Reduced ferredoxin + 2 H+ (R07157, EC 1.2.7.4). Catalysed by anaerobic carbon-monoxide dehydrogenase iron sulfur subunit: cooF (ACONDI_01151), ACONDI_02003; anaerobic carbon-monoxide dehydrogenase catalytic subunit: cooS2 (ACONDI_00123), cooS1 (ACONDI_01147), ACONDI_02970.
CO => Acetyl-CoA. Acetyl-CoA + Tetrahydrosarcinapterin <=> CoA + 5-Methyl-H4SPT + CO (R10219). Catalysed by acetyl-CoA decarbonylase/synthase, CODH/ACS complex subunit delta: acsD; acetyl-CoA decarbonylase/synthase, CODH/ACS complex subunit gamma: acsC_2.
L-Serine => 5,10-Methylenetetrahydromethanopterin. L-Serine + 5,6,7,8-Tetrahydromethanopterin <=> 5,10-Methylenetetrahydromethanopterin + Glycine + H2O (R09099, EC 2.1.2.1). Catalysed by glycine hydroxymethyltransferase: glyA.
Formate => CO2. Formate + NAD+ <=> H+ + CO2 + NADH (R00519, EC 1.17.1.9). Catalysed by formate dehydrogenase subunit gamma: ACONDI_02948.

## Compounds on the reference map, across all species
CO2; Pyruvate; Acetyl-CoA; Acetate; Oxaloacetate; Glycine; Glyoxylate; Formate; L-Serine; Formaldehyde; Phosphoenolpyruvate; L-Tyrosine; D-Fructose 6-phosphate; Tetrahydrofolate; Glycerone phosphate; D-Glyceraldehyde 3-phosphate; Methanol; 5,10-Methylenetetrahydrofolate; (S)-Malate; Hydroxypyruvate; Glycerone; 3-Phospho-D-glycerate; D-Ribulose 5-phosphate; Methylamine; Acetyl phosphate; D-Xylulose 5-phosphate; CO; D-Glycerate; 2-Oxoadipate; D-Fructose 1,6-bisphosphate; Tyramine; Dimethylamine; Trimethylamine; Sulfoacetaldehyde; 2-Phospho-D-glycerate; Methanofuran; Coenzyme F420; Formylmethanofuran; O-Phospho-L-serine; S-Formylglutathione; N-Methyl-L-glutamate; Reduced coenzyme F420; Trimethylamine N-oxide; 5,6,7,8-Tetrahydromethanopterin; 5-Formyl-5,6,7,8-tetrahydromethanopterin; Methane; 3-Phosphonooxypyruvate; Coenzyme M; 2-(Methylthio)ethanesulfonate; 5,10-Methenyltetrahydromethanopterin; L-Malyl-CoA; 5,10-Methylenetetrahydromethanopterin; 5-Methyl-5,6,7,8-tetrahydromethanopterin; Coenzyme B; 5-Amino-6-(1-D-ribitylamino)uracil; Coenzyme M 7-mercaptoheptanoylthreonine-phosphate heterodisulfide; 3-Sulfopyruvate; D-arabino-Hex-3-ulose 6-phosphate; (2R)-O-Phospho-3-sulfolactate; (2R)-3-Sulfolactate; S-(Hydroxymethyl)glutathione; (R)-(Homo)2-citrate; 2-Oxopimelate; 2-Oxosuberate; 7-Oxoheptanoic acid; 7-Mercaptoheptanoic acid; 7-Mercaptoheptanoylthreonine; (-)-threo-Iso(homo)2-citrate; (R)-(Homo)3-citrate; (-)-threo-Iso(homo)3-citrate; 5-Methyl-H4SPT; Tetrahydrosarcinapterin; Coenzyme F420-3; Coenzyme F420-1; Coenzyme F420-0; 7,8-Didemethyl-8-hydroxy-5-deazariboflavin; (2S)-Lactyl-2-diphospho-5'-guanosine; (2S)-2-Phospholactate; cis-(Homo)2-aconitate; cis-(Homo)3-aconitate; gamma-Glutamyltyramine; (5-Formylfuran-3-yl)methyl phosphate; [5-(Aminomethyl)furan-3-yl]methyl phosphate; [5-(Aminomethyl)furan-3-yl]methyl diphosphate; (4-{4-[2-(gamma-L-Glutamylamino)ethyl]phenoxymethyl}furan-2-yl)methanamine; 5-Amino-5-(4-hydroxybenzyl)-6-(D-ribitylimino)-5,6-dihydrouracil; Dehydro coenzyme F420-0; Enolpyruvoyl-2-diphospho-5'-guanosine

## Modules complete in this genome
Serine biosynthesis, glycerate-3P => serine (M00020)

## Related pathways
Glycolysis / Gluconeogenesis; Pentose phosphate pathway; Glycine, serine and threonine metabolism; Lysine biosynthesis; Glyoxylate and dicarboxylate metabolism; Other carbon fixation pathways; Riboflavin metabolism; Folate biosynthesis; Nitrogen metabolism; Sulfur metabolism
